Organism: Homo sapiens
Evidence: text mining, prediction, high-throughput screens or automatic expansion of pathway diagrams; not curated as such by hand

Text-mined or predicted regulation:
Transcription factors without a cited paper, each regulates transcription of [this gene product]: CEBPA, CTCF, E2F4, EGR1, ESR1, ETS1, FOXA1, FOXP1, GATA2, GATA3, HNF4A, MITF, STAT1, ZNF263 [PAZAR, DoRothEA confidence D]; CTCFL, FOXP2, IRF2, KDM5B, MAZ, MBD2 [ReMap, DoRothEA confidence D]; FOS, TFAP2C [HOCOMOCO, PAZAR, DoRothEA confidence C]; ZKSCAN1 [HOCOMOCO, ReMap, DoRothEA confidence C]

Target: BICRA
Identifier: Q9NZM4
Protein name: BRD4-interacting chromatin-remodeling complex-associated protein